One subsystem of Gut microbiome atlas model msp_0965, a genome-scale metabolic model of unclassified Oscillibacter (metagenomic species pangenome msp_0965): 15 reactions.
The model file names no subsystems; reactions are grouped by the subsystem or pathway that their identifiers have in BiGG, VMH, KEGG or MetaCyc, so a group may be only a fragment of its pathway.

- L-Serine + indol -> H2O + L-Tryptophan in the cytosol. L-Serine hydro-lyase (adding indoleglycerol-phosphate) (EC 4.2.1.20), no gene assigned.
- H+ + Pretyrosine -> H2O + CO2 + L-Phenylalanine in the cytosol. L-Arogenate hydro-lyase (decarboxylating) (EC 4.2.1.51, 4.2.1.91), no gene assigned.
- H2O + Phosphoenolpyruvate + D-Erythrose4-phosphate -> Phosphate + H+ + DAHP in the cytosol. Phosphoenolpyruvate:D-erythrose-4-phosphate (EC 2.5.1.54, 4.1.2.15), no gene assigned.
- DAHP -> Phosphate + H+ + 5-Dehydroquinate in the cytosol. 2-Dehydro-3-deoxy-D-arabino-heptonate 7-phosphate phosphate-lyase (EC 4.2.3.4, 4.6.1.3), no gene assigned.
- 5-Dehydroquinate -> H2O + 3-Dehydroshikimate in the cytosol. 3-Dehydroquinate hydro-lyase (EC 4.2.1.10), no gene assigned.
- NADP + Shikimate <-> NADPH + H+ + 3-Dehydroshikimate in the cytosol. Shikimate:NADP+ 5-oxidoreductase (EC 1.1.1.25, 1.1.1.282), no gene assigned.
- Glyceraldehyde3-phosphate + indol -> Indoleglycerol phosphate in the cytosol. (1S,2R)-1-C-(indol-3-yl)glycerol 3-phosphate (EC 4.1.2.8, 4.2.1.20), no gene assigned.
- ATP + Shikimate -> ADP + 3-phosphoshikimate in the cytosol. ATP:shikimate 3-phosphotransferase (EC 2.7.1.71), no gene assigned.
- Phosphoenolpyruvate + 3-phosphoshikimate <-> Phosphate + H+ + 5-O--1-Carboxyvinyl-3-phosphoshikimate in the cytosol. Phosphoenolpyruvate:3-phosphoshikimate (EC 2.5.1.19), no gene assigned.
- 5-O--1-Carboxyvinyl-3-phosphoshikimate -> Phosphate + H+ + Chorismate in the cytosol. 5-O-(1-Carboxyvinyl)-3-phosphoshikimate phosphate-lyase (EC 4.2.3.5), no gene assigned.
- NH3 + Chorismate -> H2O + Pyruvate + H+ + Anthranilate in the cytosol. Chorismate pyruvate-lyase (amino-accepting) (EC 4.1.3.27), no gene assigned.
- L-Glutamine + Chorismate -> Pyruvate + L-Glutamate + H+ + Anthranilate in the cytosol. Chorismate pyruvate-lyase (amino-accepting) (EC 4.1.3.27), no gene assigned.
- Chorismate -> Prephenate in the cytosol. Chorismate pyruvatemutase (EC 5.4.99.5), no gene assigned.
- H+ + Prephenate -> H2O + CO2 + Phenylpyruvate in the cytosol. Prephenate hydro-lyase (decarboxylating) (EC 4.2.1.51, 4.2.1.91), no gene assigned.
- NAD + Prephenate -> NADH + CO2 + p-hydroxyphenylpyruvate in the cytosol. Prephenate:NAD+ oxidoreductase(decarboxylating) (EC 1.3.1.12, 1.3.1.43, 1.3.1.52), no gene assigned.

Subsystem: Phenylalanine, tyrosine and tryptophan biosynthesis